MapMan bin: Solute transport > carrier-mediated transport > APC superfamily > AAAP family > amino acid transporter (AAP)
Species: Chenopodium quinoa
Database: MapMan bin assignment (MapMan store resource 546)
Identifier: 24.2.3.4.1
Parent bin: Solute transport > carrier-mediated transport > APC superfamily > AAAP family

Genes assigned to this bin (17):
aur62030869-ra, aur62017170-ra, aur62042527-ra, aur62040230-ra, aur62004585-ra, aur62009231-ra, aur62034957-ra, aur62040229-ra, aur62000530-ra, aur62035768-ra, aur62043650-ra, aur62027026-ra, aur62043651-ra, aur62009230-ra, aur62006877-ra, aur62035636-ra, aur62035199-ra
